A KEGG organism pathway
Organism: Xanthomonas vasicola pv. vasculorum (Prokaryotes > Bacteria > other Gammaproteobacteria > Xanthomonas)
Derived from the reference map by orthology, which does not show that the pathway is active here.

Reactions
  trans-3-Chloro-2-propene-1-ol => trans-3-Chloroallyl aldehyde. trans-3-Chloro-2-propene-1-ol + NAD+ <=> trans-3-Chloroallyl aldehyde + NADH + H+ (R05233, EC 1.1.1.1). Catalysed by S-(hydroxymethyl)glutathione dehydrogenase / alcohol dehydrogenase: C7V42_18180; alcohol dehydrogenase, propanol-preferring: C7V42_14455.
  cis-3-Chloro-2-propene-1-ol => cis-3-Chloroallyl aldehyde. cis-3-Chloro-2-propene-1-ol + NAD+ <=> cis-3-Chloroallyl aldehyde + NADH + H+ (R05234, EC 1.1.1.1). Catalysed by S-(hydroxymethyl)glutathione dehydrogenase / alcohol dehydrogenase: C7V42_18180; alcohol dehydrogenase, propanol-preferring: C7V42_14455.

The pathway described above: Chloroalkane and chloroalkene degradation - Xanthomonas vasicola pv. vasculorum
KEGG pathway xva00625
Class: Metabolism > Xenobiotics biodegradation and metabolism
